Organism: Trochodendron aralioides
Source: MapMan bin assignment (PLAZA 5.0)

Genes assigned to this bin (2):
- TAR362G0326
- TAR633G1601

MapMan bin: Coenzyme metabolism > tetrapyrrol biosynthesis > protoporphyrin IX formation > protoporphyrinogen IX oxidase
Identifier: 7.12.4.3
Parent bin: Coenzyme metabolism > tetrapyrrol biosynthesis > protoporphyrin IX formation
